Phenylalanine, tyrosine and tryptophan biosynthesis in Homo sapiens (part 2 of 2)
Subsystem of ecHepG2 (ecModels, ecHepG2), a genome-scale metabolic model of Homo sapiens. It holds 260 reactions and 65 genes.

143. (reversible) (No13)
   2.0276e-07 prot_P08263 [extracellular] + pmet_HMR_6815_REV [cytosol] -> 5-S-glutathionyl-aminochrome reduced [cytosol]
   Genes: GSTA1

144. (reversible) (No14)
   2.0276e-07 prot_P09210 [extracellular] + pmet_HMR_6815_REV [cytosol] -> 5-S-glutathionyl-aminochrome reduced [cytosol]
   Genes: GSTA2

145. (No1)
   salsolinol-1-carboxylate [cytosol] + 0.00011201 prot_P20711 [extracellular] -> 1,2-dehydrosalsolinol [cytosol] + CO2 [cytosol] + 2 H+ [cytosol]
   Genes: DDC

146. (arm)
   salsolinol + SAM -> pmet_HMR_6736  (cytosol)
   Genes: COMT or LRRC51

147. (No1)
   0.00028058 prot_P21964 [extracellular] + pmet_HMR_6736 [cytosol] -> N-methylsalsolinol [cytosol] + SAH [cytosol]
   Genes: COMT

148. (No2)
   0.00028058 prot_Q8WZ04 [extracellular] + pmet_HMR_6736 [cytosol] -> N-methylsalsolinol [cytosol] + SAH [cytosol]
   Genes: LRRC51

149. (arm)
   adrenaline + H2O + O2 -> pmet_HMR_6745  (cytosol)
   Genes: MAOB or MAOA

150. (No1)
   5.144e-05 prot_P27338 [extracellular] + pmet_HMR_6745 [cytosol] -> 3,4-dihydroxymandelaldehyde [cytosol] + H2O2 [cytosol] + methylamine [cytosol]
   Genes: MAOB

151. (arm)
   3,4-dihydroxymandelaldehyde + H2O + NAD+ -> pmet_HMR_6753  (cytosol)
   Genes: ALDH3B1 or ALDH3A1

152. (No1)
   6.132e-06 prot_P43353 [extracellular] + pmet_HMR_6753 [cytosol] -> 3,4-dihydroxymandelate [cytosol] + H+ [cytosol] + NADH [cytosol]
   Genes: ALDH3B1

153. (arm)
   3,4-dihydroxymandelate + SAM -> pmet_HMR_6755  (cytosol)
   Genes: COMT or LRRC51

154. (No1)
   0.00028058 prot_P21964 [extracellular] + pmet_HMR_6755 [cytosol] -> SAH [cytosol] + vanillylmandelate [cytosol]
   Genes: COMT

155. (reversible) (arm)
   SAH + vanillylmandelate -> pmet_HMR_6755_REV  (cytosol)
   Genes: COMT or LRRC51

156. (reversible) (No1)
   0.00028058 prot_P21964 [extracellular] + pmet_HMR_6755_REV [cytosol] -> 3,4-dihydroxymandelate [cytosol] + SAM [cytosol]
   Genes: COMT

157. (reversible) (No2)
   0.00028058 prot_Q8WZ04 [extracellular] + pmet_HMR_6755_REV [cytosol] -> 3,4-dihydroxymandelate [cytosol] + SAM [cytosol]
   Genes: LRRC51

158. (No2)
   0.00028058 prot_Q8WZ04 [extracellular] + pmet_HMR_6755 [cytosol] -> SAH [cytosol] + vanillylmandelate [cytosol]
   Genes: LRRC51

159. (No2)
   6.132e-06 prot_P30838 [extracellular] + pmet_HMR_6753 [cytosol] -> 3,4-dihydroxymandelate [cytosol] + H+ [cytosol] + NADH [cytosol]
   Genes: ALDH3A1

160. (arm)
   3,4-dihydroxymandelaldehyde + H2O + NADP+ -> pmet_HMR_6754  (cytosol)
   Genes: ALDH3B1 or ALDH3A1

161. (No1)
   7.1592e-06 prot_P43353 [extracellular] + pmet_HMR_6754 [cytosol] -> 3,4-dihydroxymandelate [cytosol] + H+ [cytosol] + NADPH [cytosol]
   Genes: ALDH3B1

162. (No2)
   7.1592e-06 prot_P30838 [extracellular] + pmet_HMR_6754 [cytosol] -> 3,4-dihydroxymandelate [cytosol] + H+ [cytosol] + NADPH [cytosol]
   Genes: ALDH3A1

163. (arm)
   3,4-dihydroxymandelaldehyde + H+ + NADH -> pmet_HMR_6756  (cytosol)
   Genes: ADHFE1 or ADH6 or ADH5 or ADH4

164. (No1)
   0.0064977 prot_Q8IWW8 [extracellular] + pmet_HMR_6756 [cytosol] -> 3,4-dihydroxyphenylethyleneglycol [cytosol] + NAD+ [cytosol]
   Genes: ADHFE1

165. (reversible) (arm)
   3,4-dihydroxyphenylethyleneglycol + NAD+ -> pmet_HMR_6756_REV  (cytosol)
   Genes: ADHFE1 or ADH6 or ADH5 or ADH4

166. (reversible) (No1)
   0.0064977 prot_Q8IWW8 [extracellular] + pmet_HMR_6756_REV [cytosol] -> 3,4-dihydroxymandelaldehyde [cytosol] + H+ [cytosol] + NADH [cytosol]
   Genes: ADHFE1

167. (reversible) (No2)
   0.00038742 prot_P28332 [extracellular] + pmet_HMR_6756_REV [cytosol] -> 3,4-dihydroxymandelaldehyde [cytosol] + H+ [cytosol] + NADH [cytosol]
   Genes: ADH6

168. (reversible) (No3)
   1.5288e-07 prot_P11766 [extracellular] + pmet_HMR_6756_REV [cytosol] -> 3,4-dihydroxymandelaldehyde [cytosol] + H+ [cytosol] + NADH [cytosol]
   Genes: ADH5

169. (reversible) (No4)
   0.00038742 prot_P08319 [extracellular] + pmet_HMR_6756_REV [cytosol] -> 3,4-dihydroxymandelaldehyde [cytosol] + H+ [cytosol] + NADH [cytosol]
   Genes: ADH4

170. (No2)
   3.1281e-05 prot_P28332 [extracellular] + pmet_HMR_6756 [cytosol] -> 3,4-dihydroxyphenylethyleneglycol [cytosol] + NAD+ [cytosol]
   Genes: ADH6

171. (No3)
   5.4466e-07 prot_P11766 [extracellular] + pmet_HMR_6756 [cytosol] -> 3,4-dihydroxyphenylethyleneglycol [cytosol] + NAD+ [cytosol]
   Genes: ADH5

172. (No4)
   3.1281e-05 prot_P08319 [extracellular] + pmet_HMR_6756 [cytosol] -> 3,4-dihydroxyphenylethyleneglycol [cytosol] + NAD+ [cytosol]
   Genes: ADH4

173. (No2)
   5.144e-05 prot_P21397 [extracellular] + pmet_HMR_6745 [cytosol] -> 3,4-dihydroxymandelaldehyde [cytosol] + H2O2 [cytosol] + methylamine [cytosol]
   Genes: MAOA

174. (arm)
   adrenaline + SAM -> pmet_HMR_6746  (cytosol)
   Genes: COMT or LRRC51

175. (No1)
   0.00028058 prot_P21964 [extracellular] + pmet_HMR_6746 [cytosol] -> L-metanephrine [cytosol] + SAH [cytosol]
   Genes: COMT

176. (arm)
   H2O + L-metanephrine + O2 -> pmet_HMR_6747  (cytosol)
   Genes: MAOB or MAOA

177. (No1)
   5.144e-05 prot_P27338 [extracellular] + pmet_HMR_6747 [cytosol] -> 3-methoxy-4-hydroxyphenylglycolaldehyde [cytosol] + H2O2 [cytosol] + methylamine [cytosol]
   Genes: MAOB

178. (arm)
   3-methoxy-4-hydroxyphenylglycolaldehyde + H2O + NAD+ -> pmet_HMR_6748  (cytosol)
   Genes: ALDH3B1 or ALDH3A1

179. (No1)
   6.132e-06 prot_P43353 [extracellular] + pmet_HMR_6748 [cytosol] -> H+ [cytosol] + NADH [cytosol] + vanillylmandelate [cytosol]
   Genes: ALDH3B1

180. (No2)
   6.132e-06 prot_P30838 [extracellular] + pmet_HMR_6748 [cytosol] -> H+ [cytosol] + NADH [cytosol] + vanillylmandelate [cytosol]
   Genes: ALDH3A1

181. (arm)
   3-methoxy-4-hydroxyphenylglycolaldehyde + H2O + NADP+ -> pmet_HMR_6749  (cytosol)
   Genes: ALDH3B1 or ALDH3A1

182. (No1)
   7.1592e-06 prot_P43353 [extracellular] + pmet_HMR_6749 [cytosol] -> H+ [cytosol] + NADPH [cytosol] + vanillylmandelate [cytosol]
   Genes: ALDH3B1

183. (No2)
   7.1592e-06 prot_P30838 [extracellular] + pmet_HMR_6749 [cytosol] -> H+ [cytosol] + NADPH [cytosol] + vanillylmandelate [cytosol]
   Genes: ALDH3A1

184. (No2)
   5.144e-05 prot_P21397 [extracellular] + pmet_HMR_6747 [cytosol] -> 3-methoxy-4-hydroxyphenylglycolaldehyde [cytosol] + H2O2 [cytosol] + methylamine [cytosol]
   Genes: MAOA

185. (No2)
   0.00028058 prot_Q8WZ04 [extracellular] + pmet_HMR_6746 [cytosol] -> L-metanephrine [cytosol] + SAH [cytosol]
   Genes: LRRC51

186. (arm)
   noradrenaline + SAM -> pmet_HMR_6750  (cytosol)
   Genes: COMT or LRRC51

187. (No1)
   0.00028058 prot_P21964 [extracellular] + pmet_HMR_6750 [cytosol] -> normetanephrine [cytosol] + SAH [cytosol]
   Genes: COMT

188. (arm)
   H2O + normetanephrine + O2 -> pmet_HMR_6751  (cytosol)
   Genes: MAOB or MAOA

189. (No1)
   5.144e-05 prot_P27338 [extracellular] + pmet_HMR_6751 [cytosol] -> 3-methoxy-4-hydroxyphenylglycolaldehyde [cytosol] + H2O2 [cytosol] + NH3 [cytosol]
   Genes: MAOB

190. (No2)
   5.144e-05 prot_P21397 [extracellular] + pmet_HMR_6751 [cytosol] -> 3-methoxy-4-hydroxyphenylglycolaldehyde [cytosol] + H2O2 [cytosol] + NH3 [cytosol]
   Genes: MAOA

191. (No2)
   0.00028058 prot_Q8WZ04 [extracellular] + pmet_HMR_6750 [cytosol] -> normetanephrine [cytosol] + SAH [cytosol]
   Genes: LRRC51

192. (arm)
   H2O + noradrenaline + O2 -> pmet_HMR_6752  (cytosol)
   Genes: MAOB or MAOA

193. (No1)
   5.144e-05 prot_P27338 [extracellular] + pmet_HMR_6752 [cytosol] -> 3,4-dihydroxymandelaldehyde [cytosol] + H2O2 [cytosol] + NH3 [cytosol]
   Genes: MAOB

194. (No2)
   5.144e-05 prot_P21397 [extracellular] + pmet_HMR_6752 [cytosol] -> 3,4-dihydroxymandelaldehyde [cytosol] + H2O2 [cytosol] + NH3 [cytosol]
   Genes: MAOA

195. (No1)
   O2 [cytosol] + phenylalanine [cytosol] + 1.3275e-08 prot_P30041 [extracellular] -> 2-phenylacetamide [cytosol] + CO2 [cytosol] + H2O [cytosol]
   Genes: PRDX6

196. (No1)
   2-phenylacetamide [cytosol] + H2O [cytosol] + 3.0864e-05 prot_Q6GMR7 [extracellular] -> NH3 [cytosol] + phenylacetate [cytosol]
   Genes: FAAH2

197. (No1)
   O2 [cytosol] + phenylalanine [cytosol] + tetrahydrobiopterin [cytosol] + 4.2215e-05 prot_P00439 [extracellular] -> 4alpha-hydroxytetrahydrobiopterin [cytosol] + tyrosine [cytosol]
   Genes: PAH

198. (arm)
   3,5,3,5-tetraiodo-L-thyronine-beta-D-glucuronoside + UDP -> pmet_HMR_6800  (cytosol)
   Genes: UGT2B10 or UGT2A3 or UGT2B7 or UGT1A1

199. (No1)
   pmet_HMR_6800 [cytosol] + 1.9399e-07 prot_P36537 [extracellular] -> thyroxine [cytosol] + UDP-glucuronate [cytosol]
   Genes: UGT2B10

200. (reversible) (arm)
   thyroxine + UDP-glucuronate -> pmet_HMR_6800_REV  (cytosol)
   Genes: UGT2B10 or UGT2A3 or UGT2B7 or UGT1A1

201. (reversible) (No1)
   1.9399e-07 prot_P36537 [extracellular] + pmet_HMR_6800_REV [cytosol] -> 3,5,3,5-tetraiodo-L-thyronine-beta-D-glucuronoside [cytosol] + UDP [cytosol]
   Genes: UGT2B10

202. (reversible) (No2)
   1.9399e-07 prot_Q6UWM9 [extracellular] + pmet_HMR_6800_REV [cytosol] -> 3,5,3,5-tetraiodo-L-thyronine-beta-D-glucuronoside [cytosol] + UDP [cytosol]
   Genes: UGT2A3

203. (reversible) (No3)
   1.9399e-07 prot_P16662 [extracellular] + pmet_HMR_6800_REV [cytosol] -> 3,5,3,5-tetraiodo-L-thyronine-beta-D-glucuronoside [cytosol] + UDP [cytosol]
   Genes: UGT2B7

204. (reversible) (No4)
   1.9399e-07 prot_P22309 [extracellular] + pmet_HMR_6800_REV [cytosol] -> 3,5,3,5-tetraiodo-L-thyronine-beta-D-glucuronoside [cytosol] + UDP [cytosol]
   Genes: UGT1A1

205. (reversible) (No1)
   NADPH [cytosol] + thyroxine [cytosol] + 2.6882 prot_P49895 [extracellular] -> iodide [cytosol] + NADP+ [cytosol] + triiodothyronine [cytosol]
   Genes: DIO1

206. (No1)
   3,3-diiodo-L-thyronine [cytosol] + iodide [cytosol] + NADP+ [cytosol] + 2.6882 prot_P49895 [extracellular] -> NADPH [cytosol] + triiodothyronine [cytosol]
   Genes: DIO1

207. (No1)
   iodide [cytosol] + NADP+ [cytosol] + triiodothyronine [cytosol] + 2.6882 prot_P49895 [extracellular] -> NADPH [cytosol] + thyroxine [cytosol]
   Genes: DIO1

208. (reversible) (No1)
   NADPH [cytosol] + triiodothyronine [cytosol] + 2.6882 prot_P49895 [extracellular] -> 3,3-diiodo-L-thyronine [cytosol] + iodide [cytosol] + NADP+ [cytosol]
   Genes: DIO1

209. (arm)
   3,3-diiodo-L-thyronine + PAPS -> pmet_HMR_6829  (cytosol)
   Genes: NDST1 or CHST10 or HS6ST1 or CHST7 or HS2ST1 or CHST9 or GAL3ST2 or NDST2 or SULT1C2

210. (No1)
   pmet_HMR_6829 [cytosol] + 8.8113e-05 prot_P52848 [extracellular] -> 3,3-diiodo-L-thyronine-4-O-sulfate [cytosol] + PAP [cytosol]
   Genes: NDST1

211. (No1)
   3,3-diiodo-L-thyronine-4-O-sulfate [cytosol] + H2O [cytosol] + 4.2867e-05 prot_P08842 [extracellular] -> 3,3-diiodo-L-thyronine [cytosol] + sulfate [cytosol]
   Genes: STS

212. (No1)
   3,3-diiodo-L-thyronine [cytosol] + iodide [cytosol] + NADP+ [cytosol] + 2.6882 prot_P49895 [extracellular] -> NADPH [cytosol] + reverse triiodthyronine [cytosol]
   Genes: DIO1

213. (No1)
   PAPS [cytosol] + reverse triiodthyronine [cytosol] + 0.00053419 prot_O00338 [extracellular] -> 3,5,3-triiodothyronine-4-sulfate [cytosol] + PAP [cytosol]
   Genes: SULT1C2

214. (No1)
   3,5,3-triiodothyronine-4-sulfate [cytosol] + H2O [cytosol] + 4.2867e-05 prot_P08842 [extracellular] -> reverse triiodthyronine [cytosol] + sulfate [cytosol]
   Genes: STS

215. (reversible) (No1)
   NADPH [cytosol] + reverse triiodthyronine [cytosol] + 2.6882 prot_P49895 [extracellular] -> 3,3-diiodo-L-thyronine [cytosol] + iodide [cytosol] + NADP+ [cytosol]
   Genes: DIO1

216. (reversible) (arm)
   reverse triiodthyronine + UDP-glucuronate -> pmet_HMR_6836_REV  (cytosol)
   Genes: UGT2B10 or UGT2A3 or UGT2B7 or UGT1A1

217. (reversible) (No1)
   1.9399e-07 prot_P36537 [extracellular] + pmet_HMR_6836_REV [cytosol] -> 3,3,5-triiodo-L-thyronine-beta-D-glucuronoside [cytosol] + UDP [cytosol]
   Genes: UGT2B10

218. (arm)
   3,3,5-triiodo-L-thyronine-beta-D-glucuronoside + UDP -> pmet_HMR_6836  (cytosol)
   Genes: UGT2B10 or UGT2A3 or UGT2B7 or UGT1A1

219. (No1)
   1.9399e-07 prot_P36537 [extracellular] + pmet_HMR_6836 [cytosol] -> reverse triiodthyronine [cytosol] + UDP-glucuronate [cytosol]
   Genes: UGT2B10

220. (No2)
   1.9399e-07 prot_Q6UWM9 [extracellular] + pmet_HMR_6836 [cytosol] -> reverse triiodthyronine [cytosol] + UDP-glucuronate [cytosol]
   Genes: UGT2A3

221. (No3)
   1.9399e-07 prot_P16662 [extracellular] + pmet_HMR_6836 [cytosol] -> reverse triiodthyronine [cytosol] + UDP-glucuronate [cytosol]
   Genes: UGT2B7

222. (No4)
   1.9399e-07 prot_P22309 [extracellular] + pmet_HMR_6836 [cytosol] -> reverse triiodthyronine [cytosol] + UDP-glucuronate [cytosol]
   Genes: UGT1A1

223. (reversible) (No2)
   1.9399e-07 prot_Q6UWM9 [extracellular] + pmet_HMR_6836_REV [cytosol] -> 3,3,5-triiodo-L-thyronine-beta-D-glucuronoside [cytosol] + UDP [cytosol]
   Genes: UGT2A3

224. (reversible) (No3)
   1.9399e-07 prot_P16662 [extracellular] + pmet_HMR_6836_REV [cytosol] -> 3,3,5-triiodo-L-thyronine-beta-D-glucuronoside [cytosol] + UDP [cytosol]
   Genes: UGT2B7

225. (reversible) (No4)
   1.9399e-07 prot_P22309 [extracellular] + pmet_HMR_6836_REV [cytosol] -> 3,3,5-triiodo-L-thyronine-beta-D-glucuronoside [cytosol] + UDP [cytosol]
   Genes: UGT1A1

226. (No2)
   pmet_HMR_6829 [cytosol] + 0.00053419 prot_O43529 [extracellular] -> 3,3-diiodo-L-thyronine-4-O-sulfate [cytosol] + PAP [cytosol]
   Genes: CHST10

227. (No3)
   pmet_HMR_6829 [cytosol] + 0.00053419 prot_O60243 [extracellular] -> 3,3-diiodo-L-thyronine-4-O-sulfate [cytosol] + PAP [cytosol]
   Genes: HS6ST1

228. (No4)
   pmet_HMR_6829 [cytosol] + 1.0769 prot_Q9NS84 [extracellular] -> 3,3-diiodo-L-thyronine-4-O-sulfate [cytosol] + PAP [cytosol]
   Genes: CHST7

229. (No5)
   pmet_HMR_6829 [cytosol] + 0.00053419 prot_Q7LGA3 [extracellular] -> 3,3-diiodo-L-thyronine-4-O-sulfate [cytosol] + PAP [cytosol]
   Genes: HS2ST1

230. (No6)
   pmet_HMR_6829 [cytosol] + 0.00053419 prot_Q7L1S5 [extracellular] -> 3,3-diiodo-L-thyronine-4-O-sulfate [cytosol] + PAP [cytosol]
   Genes: CHST9

231. (No7)
   pmet_HMR_6829 [cytosol] + 0.00053419 prot_Q9H3Q3 [extracellular] -> 3,3-diiodo-L-thyronine-4-O-sulfate [cytosol] + PAP [cytosol]
   Genes: GAL3ST2

232. (No8)
   pmet_HMR_6829 [cytosol] + 8.8113e-05 prot_P52849 [extracellular] -> 3,3-diiodo-L-thyronine-4-O-sulfate [cytosol] + PAP [cytosol]
   Genes: NDST2

233. (No9)
   pmet_HMR_6829 [cytosol] + 0.00053419 prot_O00338 [extracellular] -> 3,3-diiodo-L-thyronine-4-O-sulfate [cytosol] + PAP [cytosol]
   Genes: SULT1C2

234. (No2)
   pmet_HMR_6800 [cytosol] + 1.9399e-07 prot_Q6UWM9 [extracellular] -> thyroxine [cytosol] + UDP-glucuronate [cytosol]
   Genes: UGT2A3

235. (No3)
   pmet_HMR_6800 [cytosol] + 1.9399e-07 prot_P16662 [extracellular] -> thyroxine [cytosol] + UDP-glucuronate [cytosol]
   Genes: UGT2B7

236. (No4)
   pmet_HMR_6800 [cytosol] + 1.9399e-07 prot_P22309 [extracellular] -> thyroxine [cytosol] + UDP-glucuronate [cytosol]
   Genes: UGT1A1

237. (arm)
   thyroxine + UDP-glucuronate -> pmet_HMR_6801  (endoplasmic reticulum)
   Genes: UGT2B10 or UGT2A3 or UGT2B7 or UGT1A1

238. (No1)
   1.9399e-07 prot_P36537 [extracellular] + pmet_HMR_6801 [endoplasmic reticulum] -> 3,5,3,5-tetraiodo-L-thyronine-beta-D-glucuronoside [endoplasmic reticulum] + UDP [endoplasmic reticulum]
   Genes: UGT2B10

239. (No2)
   1.9399e-07 prot_Q6UWM9 [extracellular] + pmet_HMR_6801 [endoplasmic reticulum] -> 3,5,3,5-tetraiodo-L-thyronine-beta-D-glucuronoside [endoplasmic reticulum] + UDP [endoplasmic reticulum]
   Genes: UGT2A3

240. (No3)
   1.9399e-07 prot_P16662 [extracellular] + pmet_HMR_6801 [endoplasmic reticulum] -> 3,5,3,5-tetraiodo-L-thyronine-beta-D-glucuronoside [endoplasmic reticulum] + UDP [endoplasmic reticulum]
   Genes: UGT2B7

241. (No4)
   1.9399e-07 prot_P22309 [extracellular] + pmet_HMR_6801 [endoplasmic reticulum] -> 3,5,3,5-tetraiodo-L-thyronine-beta-D-glucuronoside [endoplasmic reticulum] + UDP [endoplasmic reticulum]
   Genes: UGT1A1

242. (No1)
   3,3-diiodo-L-thyronine [endoplasmic reticulum] + iodide [endoplasmic reticulum] + NADP+ [endoplasmic reticulum] + 2.6882 prot_P49895 [extracellular] -> NADPH [endoplasmic reticulum] + triiodothyronine [endoplasmic reticulum]
   Genes: DIO1

243. (No1)
   iodide [endoplasmic reticulum] + NADP+ [endoplasmic reticulum] + triiodothyronine [endoplasmic reticulum] + 2.6882 prot_P49895 [extracellular] -> NADPH [endoplasmic reticulum] + thyroxine [endoplasmic reticulum]
   Genes: DIO1

244. (reversible) (No1)
   NADPH [endoplasmic reticulum] + thyroxine [endoplasmic reticulum] + 2.6882 prot_P49895 [extracellular] -> iodide [endoplasmic reticulum] + NADP+ [endoplasmic reticulum] + triiodothyronine [endoplasmic reticulum]
   Genes: DIO1

245. (No1)
   3,3-diiodo-L-thyronine [endoplasmic reticulum] + iodide [endoplasmic reticulum] + NADP+ [endoplasmic reticulum] + 2.6882 prot_P49895 [extracellular] -> NADPH [endoplasmic reticulum] + reverse triiodthyronine [endoplasmic reticulum]
   Genes: DIO1

246. (arm)
   reverse triiodthyronine + UDP-glucuronate -> pmet_HMR_6837  (endoplasmic reticulum)
   Genes: UGT2B10 or UGT2A3 or UGT2B7 or UGT1A1

247. (No1)
   1.9399e-07 prot_P36537 [extracellular] + pmet_HMR_6837 [endoplasmic reticulum] -> 3,3,5-triiodo-L-thyronine-beta-D-glucuronoside [endoplasmic reticulum] + UDP [endoplasmic reticulum]
   Genes: UGT2B10

248. (No2)
   1.9399e-07 prot_Q6UWM9 [extracellular] + pmet_HMR_6837 [endoplasmic reticulum] -> 3,3,5-triiodo-L-thyronine-beta-D-glucuronoside [endoplasmic reticulum] + UDP [endoplasmic reticulum]
   Genes: UGT2A3

249. (No3)
   1.9399e-07 prot_P16662 [extracellular] + pmet_HMR_6837 [endoplasmic reticulum] -> 3,3,5-triiodo-L-thyronine-beta-D-glucuronoside [endoplasmic reticulum] + UDP [endoplasmic reticulum]
   Genes: UGT2B7

250. (No4)
   1.9399e-07 prot_P22309 [extracellular] + pmet_HMR_6837 [endoplasmic reticulum] -> 3,3,5-triiodo-L-thyronine-beta-D-glucuronoside [endoplasmic reticulum] + UDP [endoplasmic reticulum]
   Genes: UGT1A1

251. (reversible) (No1)
   NADPH [endoplasmic reticulum] + reverse triiodthyronine [endoplasmic reticulum] + 2.6882 prot_P49895 [extracellular] -> 3,3-diiodo-L-thyronine [endoplasmic reticulum] + iodide [endoplasmic reticulum] + NADP+ [endoplasmic reticulum]
   Genes: DIO1

252. (No1)
   3,5-diiodo-L-thyronine [endoplasmic reticulum] + iodide [endoplasmic reticulum] + NADP+ [endoplasmic reticulum] + 2.6882 prot_P49895 [extracellular] -> NADPH [endoplasmic reticulum] + triiodothyronine [endoplasmic reticulum]
   Genes: DIO1

253. (reversible) (No1)
   NADPH [endoplasmic reticulum] + triiodothyronine [endoplasmic reticulum] + 2.6882 prot_P49895 [extracellular] -> 3,3-diiodo-L-thyronine [endoplasmic reticulum] + iodide [endoplasmic reticulum] + NADP+ [endoplasmic reticulum]
   Genes: DIO1

254. (reversible) (No1)
   3-monoiodo-L-thyronine [endoplasmic reticulum] + iodide [endoplasmic reticulum] + NADP+ [endoplasmic reticulum] + 2.6882 prot_P49895 [extracellular] -> 3,5-diiodo-L-thyronine [endoplasmic reticulum] + NADPH [endoplasmic reticulum]
   Genes: DIO1

255. (No1)
   3,5-diiodo-L-thyronine [endoplasmic reticulum] + NADPH [endoplasmic reticulum] + 2.6882 prot_P49895 [extracellular] -> 3-monoiodo-L-thyronine [endoplasmic reticulum] + iodide [endoplasmic reticulum] + NADP+ [endoplasmic reticulum]
   Genes: DIO1

256. (reversible) (No1)
   NADPH [endoplasmic reticulum] + triiodothyronine [endoplasmic reticulum] + 2.6882 prot_P49895 [extracellular] -> 3,5-diiodo-L-thyronine [endoplasmic reticulum] + iodide [endoplasmic reticulum] + NADP+ [endoplasmic reticulum]
   Genes: DIO1

257. (No1)
   3,5-diiodo-L-thyronine [cytosol] + PAPS [cytosol] + 0.00053419 prot_O00338 [extracellular] -> 3,5-diiodo-L-thyronine-4-O-sulfate [cytosol] + PAP [cytosol]
   Genes: SULT1C2

258. (No1)
   3,5-diiodo-L-thyronine-4-O-sulfate [cytosol] + H2O [cytosol] + 4.2867e-05 prot_P08842 [extracellular] -> 3,5-diiodo-L-thyronine [cytosol] + sulfate [cytosol]
   Genes: STS

259. (No1)
   3-monoiodo-L-thyronine [cytosol] + PAPS [cytosol] + 0.00053419 prot_O00338 [extracellular] -> 3-monoiodo-L-thyronine-4-O-sulfate [cytosol] + PAP [cytosol]
   Genes: SULT1C2

260. (No1)
   3-monoiodo-L-thyronine-4-O-sulfate [cytosol] + H2O [cytosol] + 4.2867e-05 prot_P08842 [extracellular] -> 3-monoiodo-L-thyronine [cytosol] + sulfate [cytosol]
   Genes: STS